Pathway: Dioxin degradation - Ferribacterium limneticum
KEGG pathway fle00621
Organism: Ferribacterium limneticum (Prokaryotes > Bacteria > Betaproteobacteria > Ferribacterium)
Projected from a reference pathway through KEGG orthologs, so not all of it need apply to this organism.
Class: Metabolism > Xenobiotics biodegradation and metabolism

[Reactions]
2-Hydroxy-2,4-pentadienoate => 4-Hydroxy-2-oxopentanoate. 2-Hydroxy-2,4-pentadienoate + H2O <=> 4-Hydroxy-2-oxopentanoate (R02601, EC 4.2.1.80). Catalysed by 2-oxopent-4-enoate/cis-2-oxohex-4-enoate hydratase: dmpE (KI610_08575), dmpE (KI610_13420), dmpE (KI610_15465).
4-Hydroxy-2-oxopentanoate => Pyruvate + Acetaldehyde. Acetaldehyde + Pyruvate <=> 4-Hydroxy-2-oxopentanoate (R00750, EC 4.1.3.39). Catalysed by 4-hydroxy-2-oxovalerate/4-hydroxy-2-oxohexanoate aldolase: dmpG (KI610_08595), dmpG (KI610_13435), dmpG (KI610_15450).
Acetaldehyde => Acetyl-CoA. Acetaldehyde + CoA + NAD+ <=> Acetyl-CoA + NADH + H+ (R00228, EC 1.2.1.10). Catalysed by acetaldehyde/propanal dehydrogenase: KI610_08590, KI610_13430, KI610_15455.
2-Hydroxymuconate <=> gamma-Oxalocrotonate (R03966, EC 5.3.2.6). Catalysed by 4-oxalocrotonate tautomerase: KI610_01965, KI610_12305, KI610_13445, KI610_15440, KI610_18290.
gamma-Oxalocrotonate => 2-Hydroxy-2,4-pentadienoate. gamma-Oxalocrotonate <=> 2-Hydroxy-2,4-pentadienoate + CO2 (R02602, EC 4.1.1.77). Catalysed by 2-oxo-3-hexenedioate decarboxylase: dmpH (KI610_08580), dmpH (KI610_13440), dmpH (KI610_15445).
